Citric Acid Cycle in Chlamydia suis
Subsystem of EMBL GEMs Chlamydia suis, a genome-scale metabolic model of Chlamydia suis. It holds 5 reactions and 5 genes.
The model file names no subsystems; reactions are grouped by the subsystem or pathway that their identifiers have in BiGG, VMH, KEGG or MetaCyc, so a group may be only a fragment of its pathway.

reaction | equation | compartment | EC | gene rule | PMID
Fumarase | Fumarate + H2O <-> L-Malate | cytosol | 4.2.1.2 | WP_080133230.1 | -
Malate dehydrogenase | L-Malate + Nicotinamide adenine dinucleotide <-> H+ + Nicotinamide adenine dinucleotide - reduced + Oxaloacetate | cytosol | 1.1.1.37 | B6E82_RS02040 [WP_080128695_1] | -
2 oxoglutarate decarboxylase | 2-Oxoglutarate + H+ -> CO2 + Succinic semialdehyde | cytosol | 4.1.1.71 | WP_080132810.1 | -
Succinate dehydrogenase | Flavin adenine dinucleotide reduced + Fumarate -> Flavin adenine dinucleotide oxidized + Succinate | cytosol | 1.3.5.1 | - | -
Succinyl-CoA synthetase (ADP-forming) | ATP + Coenzyme A + Succinate <-> ADP + Phosphate + Succinyl-CoA | cytosol | 6.2.1.5 | WP_080121747.1 and WP_080124563.1 | -